Organism: Gossypium hirsutum
Source: MapMan bin assignment (PLAZA 5.0)

Genes assigned to this bin (39):
Gohir.A01G005300, Gohir.A01G075800, Gohir.A02G052900, Gohir.A03G071000, Gohir.A03G071100, Gohir.A06G146100, Gohir.A07G067400, Gohir.A07G180900, Gohir.A08G051900, Gohir.A10G169100, Gohir.A11G112200, Gohir.A11G159360, Gohir.A11G159400, Gohir.A12G027300, Gohir.A12G039850, Gohir.A12G183700, Gohir.A12G183800, Gohir.A13G036600, Gohir.A13G140700, Gohir.D01G005400, Gohir.D01G063100, Gohir.D02G057700, Gohir.D03G097400, Gohir.D03G097600, Gohir.D06G152300,
Gohir.D07G072000, Gohir.D07G187400, Gohir.D08G061600, Gohir.D08G061633, Gohir.D10G175400, Gohir.D11G117300, Gohir.D11G165400, Gohir.D11G165500, Gohir.D12G026766, Gohir.D12G032500, Gohir.D12G186700, Gohir.D12G186750, Gohir.D13G034900, Gohir.D13G145500

MapMan bin: Cell wall organisation > cellulose > cellulose-hemicellulose network assembly > regulatory protein (COB)
Identifier: 21.1.2.2
Parent bin: Cell wall organisation > cellulose > cellulose-hemicellulose network assembly
